EMBL GEMs Campylobacter volucris LMG 24379: Transport, extracellular
Organism: Campylobacter volucris LMG 24379
33 reactions and 14 genes.
The model file names no subsystems; reactions are grouped by the subsystem or pathway that their identifiers have in BiGG, VMH, KEGG or MetaCyc, so a group may be only a fragment of its pathway.

reaction | equation | compartment | EC | gene rule | PMID
ACALDt: Acetaldehyde reversible transport | Acetaldehyde [extracellular space] ⇌ Acetaldehyde [cytosol] | several | - | none (spontaneous) | -
ADEt2: Adenine transport in via proton symport | Adenine [extracellular space] + H+ [extracellular space] → Adenine [cytosol] + H+ [cytosol] | several | - | CVOLT_RS02400 [WP_039665275_1] | -
ALAt2r: L alanine reversible transport via proton symport | L-Alanine [extracellular space] + H+ [extracellular space] ⇌ L-Alanine [cytosol] + H+ [cytosol] | several | - | CVOLT_RS02730 [WP_039665331_1] | -
ASPt2_3: L-asparate transport via proton symport (3 H) | L-Aspartate [extracellular space] + 3 H+ [extracellular space] → L-Aspartate [cytosol] + 3 H+ [cytosol] | several | - | CVOLT_RS02525 [WP_039665296_1] | -
BZt: Benzoate transport (diffusion) | Benzoate [extracellular space] ⇌ Benzoate [cytosol] | several | - | none (spontaneous) | -
CO2t: CO2 transporter via diffusion | CO2 [extracellular space] ⇌ CO2 [cytosol] | several | - | none (spontaneous) | -
DAPabc: M-diaminopimelic acid ABC transport | ATP [cytosol] + H2O [cytosol] + Meso-2,6-Diaminoheptanedioate [extracellular space] → Meso-2,6-Diaminoheptanedioate [cytosol] + ADP [cytosol] + H+ [cytosol] + Phosphate [cytosol] | several | - | - | -
FUMt2_3: Fumarate transport via proton symport (3 H) | Fumarate [extracellular space] + 3 H+ [extracellular space] → Fumarate [cytosol] + 3 H+ [cytosol] | several | - | dcuC [WP_039665117_1] or CVOLT_RS02525 [WP_039665296_1] | -
GLYCLTt2r: Glycolate transport via proton symport, reversible | Glycolate [extracellular space] + H+ [extracellular space] ⇌ Glycolate [cytosol] + H+ [cytosol] | several | - | - | -
GUAt2r: Guanine reversible transport via proton symport | Guanine [extracellular space] + H+ [extracellular space] → Guanine [cytosol] + H+ [cytosol] | several | - | CVOLT_RS02400 [WP_039665275_1] | -
H2Ot: H2O transport via diffusion | H2O [extracellular space] ⇌ H2O [cytosol] | several | - | none (spontaneous) | -
H2St | Hydrogen sulfide [extracellular space] ⇌ Hydrogen sulfide [cytosol] | several | - | none (spontaneous) | -
INDOLEt2r: Indole transport via proton symport, reversible | H+ [extracellular space] + Indole [extracellular space] ⇌ H+ [cytosol] + Indole [cytosol] | several | - | - | -
Kt2r: Potassium reversible transport  via proton symport | H+ [extracellular space] + Potassium [extracellular space] → H+ [cytosol] + Potassium [cytosol] | several | - | WP_039665534.1 | -
L_LACt2r: L lactate reversible transport via proton symport | H+ [extracellular space] + L-Lactate [extracellular space] ⇌ H+ [cytosol] + L-Lactate [cytosol] | several | - | CVOLT_RS07290 [WP_039666118_1] | -
MALt2_3: Malate transport via proton symport (3 H) | 3 H+ [extracellular space] + L-Malate [extracellular space] → 3 H+ [cytosol] + L-Malate [cytosol] | several | - | CVOLT_RS02525 [WP_039665296_1] | -
NAt3_1: Sodium proton antiporter  HNA is 11 | Sodium [cytosol] + H+ [extracellular space] → H+ [cytosol] + Sodium [extracellular space] | several | - | CVOLT_RS00765 [WP_052243141_1] | -
NAt3_15: Sodium proton antiporter (H:NA is 1.5) | 2 Sodium [cytosol] + 3 H+ [extracellular space] → 3 H+ [cytosol] + 2 Sodium [extracellular space] | several | - | CVOLT_RS07710 [WP_039666180_1] | -
NH4t: Ammonia reversible transport | Ammonium [extracellular space] ⇌ Ammonium [cytosol] | several | - | none (spontaneous) | -
NMNt7: NMN transport via NMN glycohydrolase | H2O [cytosol] + NMN [extracellular space] → H+ [cytosol] + Nicotinamide [cytosol] + Alpha-D-Ribose 5-phosphate [cytosol] | several | 3.2.2.14 | - | -
NMNTP: Nmntp | H+ [extracellular space] + NMN [extracellular space] → H+ [cytosol] + NMN [cytosol] | several | - | pnuC [WP_039665163_1] | -
NOt: NO transport (diffusion) | Nitric oxide [extracellular space] ⇌ Nitric oxide [cytosol] | several | - | - | -
O2t: O2 transport  diffusion | O2 [extracellular space] ⇌ O2 [cytosol] | several | - | none (spontaneous) | -
PIt2r: Phosphate reversible transport via symport | H+ [extracellular space] + Phosphate [extracellular space] ⇌ H+ [cytosol] + Phosphate [cytosol] | several | - | CVOLT_RS05670 [WP_039665846_1] | -
PNTOt2: Pantothenate reversible transport via proton symport | H+ [extracellular space] + (R)-Pantothenate [extracellular space] ⇌ H+ [cytosol] + (R)-Pantothenate [cytosol] | several | - | - | -
PROt4: Na+/Proline-L symporter | Sodium [extracellular space] + L-Proline [extracellular space] → Sodium [cytosol] + L-Proline [cytosol] | several | - | putP [WP_039665182_1] | -
SERt4: L-serine via sodium symport | Sodium [extracellular space] + L-Serine [extracellular space] → Sodium [cytosol] + L-Serine [cytosol] | several | - | sstT [WP_039665758_1] | -
SPMDt3: Spermidine transport out via proton antiport | Spermidine [cytosol] + H+ [extracellular space] → H+ [cytosol] + Spermidine [extracellular space] | several | - | CVOLT_RS06360 [WP_039665964_1] | -
SUCCt2_3: Succintate transport via proton symport (3 H) | 3 H+ [extracellular space] + Succinate [extracellular space] → 3 H+ [cytosol] + Succinate [cytosol] | several | - | CVOLT_RS02525 [WP_039665296_1] | -
SUCCt2r: Succinate transport via proton symport | H+ [extracellular space] + Succinate [extracellular space] ⇌ H+ [cytosol] + Succinate [cytosol] | several | - | WP_039664985.1 | -
THRt4: L-threonine  via sodium symport | Sodium [extracellular space] + L-Threonine [extracellular space] → Sodium [cytosol] + L-Threonine [cytosol] | several | - | sstT [WP_039665758_1] | -
URIt2: Uridine transport in via proton symport | H+ [extracellular space] + Uridine [extracellular space] → H+ [cytosol] + Uridine [cytosol] | several | - | - | -
XTSNt2: Xanthosine transport in via proton symport | H+ [extracellular space] + Xanthosine [extracellular space] ⇌ H+ [cytosol] + Xanthosine [cytosol] | several | - | - | -

Genes: CVOLT_RS02400, CVOLT_RS02730, CVOLT_RS02525, dcuC, WP_039665534.1, CVOLT_RS07290, CVOLT_RS00765, CVOLT_RS07710, pnuC, CVOLT_RS05670, putP, sstT, CVOLT_RS06360, WP_039664985.1